Pyruvate metabolism in unclassified Prevotella (metagenomic species pangenome msp_0894)
Subsystem of Gut microbiome atlas model msp_0894, a genome-scale metabolic model of unclassified Prevotella (metagenomic species pangenome msp_0894). It holds 10 reactions.
The model file names no subsystems; reactions are grouped by the subsystem or pathway that their identifiers have in BiGG, VMH, KEGG or MetaCyc, so a group may be only a fragment of its pathway.

- PPi + AMP + Phosphoenolpyruvate → ATP + Phosphate + Pyruvate + H+ in the cytosol. ATP:pyruvate,orthophosphate phosphotransferase (EC 2.7.9.1), no gene assigned.
- CoA + Pyruvate → Acetyl-CoA + Formate in the cytosol. Acetyl-CoA:formate C-acetyltransferase (EC 2.3.1.54), no gene assigned.
- NAD + L-Malate ⇌ NADH + CO2 + Pyruvate in the cytosol. (S)-Malate:NADP+ oxidoreductase(oxaloacetate-decarboxylating) (EC 1.1.1.38, 1.1.1.39, 1.1.1.40, 4.1.1.3), no gene assigned.
- NADP + L-Malate ⇌ NADPH + CO2 + Pyruvate in the cytosol. (S)-Malate:NADP+ oxidoreductase(oxaloacetate-decarboxylating) (EC 1.1.1.38, 1.1.1.39, 1.1.1.40, 4.1.1.3), no gene assigned.
- NADH + Pyruvate + H+ → NAD + D-Lactate in the cytosol. (R)-Lactate:NAD+ oxidoreductase (EC 1.1.1.28), no gene assigned.
- Oxaloacetate + H+ → CO2 + Pyruvate in the cytosol. Oxaloacetate carboxy-lyase (EC 4.1.1.3), no gene assigned.
- CoA + Acetyl adenylate → AMP + Acetyl-CoA in the cytosol. Acetyl adenylate:CoA ligase (AMP-forming) (EC 6.2.1.1), no gene assigned.
- PPi + Acetyl adenylate → ATP + Acetate + H+ in the cytosol. Acetate:CoA ligase (AMP-forming) (EC 6.2.1.1), no gene assigned.
- H2O + (R)-S-Lactoylglutathione → GSH + H+ + D-Lactate in the cytosol. S-(2-Hydroxyacyl)glutathione hydrolase (EC 3.1.2.6), no gene assigned.
- Phosphoenolpyruvate + NDP → Pyruvate + NTP in the cytosol. NTP:pyruvate O2-phosphotransferase (EC 2.7.1.40), no gene assigned.